GMP biosynthesis in Pitta sordida

Class: Purine metabolism. Proteins placed by automatic annotation (unreviewed entries).

Sub-pathway: GMP from XMP (L-Gln route)
Step 1 of 1: GMP synthase (glutamine-hydrolyzing) (EC 6.3.5.2). Genes: Gmps (PITSOR_R01566, A0A851EUT8)
  XMP + L-glutamine + ATP + H2O = GMP + L-glutamate + AMP + diphosphate + 2 H(+) [RHEA:11680]
